Organism: Macrococcus brunensis. Proteins placed by automatic annotation (unreviewed entries).

Member: 6-carboxytetrahydropterin synthase (EC 4.1.2.50). Genes: ERX27_02845 (A0A4R6BF45), queD (ERX27_00575, A0A4R6BGJ9)
  7,8-dihydroneopterin 3'-triphosphate + H2O = 6-carboxy-5,6,7,8-tetrahydropterin + triphosphate + acetaldehyde + 2 H(+) [RHEA:27966]
Member: 7-carboxy-7-deazaguanine synthase (EC 4.3.99.3). Genes: queE (ERX27_00580, A0A4R6BGK7)
  6-carboxy-5,6,7,8-tetrahydropterin + H(+) = 7-carboxy-7-carbaguanine + NH4(+) [RHEA:27974]
Member: 7-cyano-7-deazaguanine synthase (EC 6.3.4.20). Genes: queC (ERX27_00570, A0A4R6BGL8)
  7-carboxy-7-carbaguanine + NH4(+) + 2 ATP = 7-cyano-7-carbaguanine + 2 AMP + 2 diphosphate + 2 H(+) [RHEA:27982]

Pathway: 7-cyano-7-deazaguanine biosynthesis (purine metabolism) in Macrococcus brunensis.
